Chorismate biosynthesis in Pseudochryseolinea flava

Class: Metabolic intermediate biosynthesis. Proteins placed by automatic annotation (unreviewed entries).

Sub-pathway: chorismate from D-erythrose 4-phosphate and phosphoenolpyruvate
Step 3 of 7: 3-dehydroquinate dehydratase (EC 4.2.1.10). Genes: aroQ (DQQ10_21290, A0A364XXX4)
  3-dehydroquinate = 3-dehydroshikimate + H2O [RHEA:21096]
Step 5 of 7: shikimate kinase (EC 2.7.1.71). Genes: aroK (DQQ10_17210, A0A364XZ74)
  shikimate + ATP = 3-phosphoshikimate + ADP + H(+) [RHEA:13121]
Step 6 of 7: 3-phosphoshikimate 1-carboxyvinyltransferase (EC 2.5.1.19). Genes: DQQ10_27350 (A0A364XTI7)
  3-phosphoshikimate + phosphoenolpyruvate = 5-O-(1-carboxyvinyl)-3-phosphoshikimate + phosphate [RHEA:21256]
Step 7 of 7: chorismate synthase (EC 4.2.3.5). Genes: aroC (DQQ10_01080, A0A364Y713)
  5-O-(1-carboxyvinyl)-3-phosphoshikimate = chorismate + phosphate [RHEA:21020]
